Hexose metabolism in Phragmitibacter flavus

Class: Carbohydrate metabolism. Proteins placed by automatic annotation (unreviewed entries).

Member: aldose 1-epimerase (EC 5.1.3.3). Genes: FEM03_22430 (A0A5R8KAD9)
  alpha-D-glucose = beta-D-glucose [RHEA:10264]
